Valine, leucine, and isoleucine metabolism in Neisseria wadsworthii 9715
Subsystem of EMBL GEMs Neisseria wadsworthii 9715, a genome-scale metabolic model of Neisseria wadsworthii 9715. It holds 20 reactions and 13 genes.
The model file names no subsystems; reactions are grouped by the subsystem or pathway that their identifiers have in BiGG, VMH, KEGG or MetaCyc, so a group may be only a fragment of its pathway.

1. 3-hydroxyisobutyryl-CoA hydrolase (3HBCOAHL), EC 3.1.2.4
   H2O + (S)-3-Hydroxyisobutyryl-CoA => Coenzyme A + H+ + 3-Hydroxy-2-methylpropanoate  (cytosol)

2. 3-hydroxyisobutyrate dehydrogenase (HIBDkt), EC 1.1.1.35
   Nicotinamide adenine dinucleotide + 3-Hydroxy-2-methylpropanoate => H+ + Nicotinamide adenine dinucleotide - reduced + (S)-Methylmalonate semialdehyde  (cytosol)
   Genes: WP_009117665.1

3. Acyl CoA dehydrogenase  isobutyryl CoA (ACOADH2), EC 1.3.99.2
   O2 + 2 Isobutyryl-CoA => 2 H2O + 2 2-Methylprop-2-enoyl-CoA  (cytosol)

4. Dihydroxy-acid dehydratase (2,3-dihydroxy-3-methylbutanoate) (DHAD1), EC 4.2.1.9
   (R)-2,3-Dihydroxy-3-methylbutanoate => 3-Methyl-2-oxobutanoate + H2O  (cytosol)
   Genes: WP_009116700.1

5. 2-isopropylmalate synthase (IPPS), EC 2.3.3.13
   3-Methyl-2-oxobutanoate + Acetyl-CoA + H2O => 3-Carboxy-3-hydroxy-4-methylpentanoate + Coenzyme A + H+  (cytosol)
   Genes: WP_009117335.1

6. 2-isopropylmalate hydratase (IPPMIb), EC 4.2.1.33
   2-Isopropylmaleate + H2O <=> 3-Carboxy-3-hydroxy-4-methylpentanoate  (cytosol)
   Genes: WP_009116790.1 or (WP_009116790.1 and WP_009116792.1)

7. Valine transaminase (VALTA), EC 2.6.1.6
   2-Oxoglutarate + L-Valine <=> 3-Methyl-2-oxobutanoate + L-Glutamate  (cytosol)
   Genes: WP_009115173.1

8. Valine-pyruvate aminotransferase (VPAMTr), EC 2.6.1.66
   3-Methyl-2-oxobutanoate + L-Alanine => Pyruvate + L-Valine  (cytosol)
   Genes: WP_040666959.1

9. 2-aceto-2-hydroxybutanoate synthase (ACHBS), EC 2.2.1.6
   2-Oxobutanoate + H+ + Pyruvate => (S)-2-Aceto-2-hydroxybutanoate + CO2  (cytosol)
   Genes: WP_009116103.1 and WP_040666889.1

10. Ketol-acid reductoisomerase (2-Acetolactate) (KARA2), EC 1.1.1.86
   (S)-2-Aceto-2-hydroxybutanoate + H+ + Nicotinamide adenine dinucleotide phosphate - reduced <=> (R)-2,3-Dihydroxy-3-methylpentanoate + Nicotinamide adenine dinucleotide phosphate  (cytosol)
   Genes: WP_040666891.1

11. Dihydroxy-acid dehydratase (2,3-dihydroxy-3-methylpentanoate) (DHAD2), EC 4.2.1.9
   (R)-2,3-Dihydroxy-3-methylpentanoate => (S)-3-Methyl-2-oxopentanoate + H2O  (cytosol)
   Genes: WP_009116700.1

12. Isoleucine transaminase (ILETA), EC 2.6.1.42
   2-Oxoglutarate + L-Isoleucine <=> (S)-3-Methyl-2-oxopentanoate + L-Glutamate  (cytosol)
   Genes: WP_009115173.1

13. Leucine transaminase (LEUTA), EC 2.6.1.67
   2-Oxoglutarate + L-Leucine <=> 4-Methyl-2-oxopentanoate + L-Glutamate  (cytosol)
   Genes: WP_009115173.1

14. Leucine transaminase (irreversible) (LEUTAi), EC 2.6.1.67
   4-Methyl-2-oxopentanoate + L-Glutamate => 2-Oxoglutarate + L-Leucine  (cytosol)
   Genes: WP_009117092.1

15. Acetolactate synthase (ACLS), EC 2.2.1.6
   H+ + 2 Pyruvate => (S)-2-Acetolactate + CO2  (cytosol)
   Genes: WP_009116103.1 and WP_040666889.1

16. Ketol-acid reductoisomerase (2,3-dihydroxy-3-methylbutanoate) (KARA1), EC 1.1.1.86
   (R)-2,3-Dihydroxy-3-methylbutanoate + Nicotinamide adenine dinucleotide phosphate <=> (S)-2-Acetolactate + H+ + Nicotinamide adenine dinucleotide phosphate - reduced  (cytosol)
   Genes: WP_040666891.1

17. 3-isopropylmalate dehydrogenase (IPMD), EC 1.1.1.85
   3-Carboxy-2-hydroxy-4-methylpentanoate + Nicotinamide adenine dinucleotide => 3-Carboxy-4-methyl-2-oxopentanoate + H+ + Nicotinamide adenine dinucleotide - reduced  (cytosol)
   Genes: WP_009116793.1

18. 2-Oxo-4-methyl-3-carboxypentanoate decarboxylation (OMCDC), EC 1.1.1.85
   3-Carboxy-4-methyl-2-oxopentanoate + H+ => 4-Methyl-2-oxopentanoate + CO2  (cytosol)
   Genes: none (spontaneous)

19. 3-isopropylmalate dehydratase (IPPMIa), EC 4.2.1.33
   3-Carboxy-2-hydroxy-4-methylpentanoate <=> 2-Isopropylmaleate + H2O  (cytosol)
   Genes: WP_009116790.1 or (WP_009116790.1 and WP_009116792.1)

20. L-threonine deaminase (THRD_L), EC 4.3.1.19
   L-Threonine => 2-Oxobutanoate + Ammonium  (cytosol)
   Genes: WP_009116453.1